AGORA2 Bacteroides sp 1 1 6: Transport, periplasmatic (part 4 of 4)
Organism: Bacteroides sp 1 1 6
682 reactions.

513. Propionate transport via proton symport reversible, periplasmatic (PPAt2rpp)
   H+ [cytosol] + Propionate [cytosol] ⇌ H+ [periplasm] + Propionate [periplasm]

514. propionate diffusion extracellular to periplasm (PPAtex)
   Propionate [extracellular space] ⇌ Propionate [periplasm]

515. Diphosphate export via proton symport, periplasmatic (PPIt2epp)
   H+ [cytosol] + Diphosphate [cytosol] → H+ [periplasm] + Diphosphate [periplasm]

516. Diphosphate diffusion extracellular to periplasm (PPItex)
   Diphosphate [extracellular space] ⇌ Diphosphate [periplasm]

517. Probenecid Acyl Beta-D-Glucuronide diffusion extracellular to periplasm (PROB_GLCtex)
   Probenecid Acyl Beta-D-Glucuronide [extracellular space] ⇌ Probenecid Acyl Beta-D-Glucuronide [periplasm]

518. Probenecid diffusion extracellular to periplasm (PROBtex)
   Probenecid [extracellular space] ⇌ Probenecid [periplasm]

519. Prontosil Glucuronide diffusion extracellular to periplasm (PRONT_GLCtex)
   Prontosil Glucuronide [extracellular space] ⇌ Prontosil Glucuronide [periplasm]

520. Prontosil diffusion extracellular to periplasm (PRONTtex)
   Prontosil [extracellular space] ⇌ Prontosil [periplasm]

521. Propranolol Glucuronide diffusion extracellular to periplasm (PROPL_GLCtex)
   Propranolol Glucuronide [extracellular space] ⇌ Propranolol Glucuronide [periplasm]

522. Propranolol diffusion extracellular to periplasm (PROPLtex)
   Propranolol [extracellular space] ⇌ Propranolol [periplasm]

523. L-proline diffusion extracellular to periplasm (PRO_Ltex)
   L-proline [extracellular space] ⇌ L-proline [periplasm]

524. proline transporter, periplasmatic (PROt4rpp)
   Sodium [periplasm] + L-proline [periplasm] ⇌ Sodium [cytosol] + L-proline [cytosol]

525. Paroxetine Mii Glucuronide diffusion extracellular to periplasm (PRX_MII_GLCtex)
   Paroxetine Mii Glucuronide [extracellular space] ⇌ Paroxetine Mii Glucuronide [periplasm]

526. Paroxetine Mii diffusion extracellular to periplasm (PRX_MIItex)
   Paroxetine Mii [extracellular space] ⇌ Paroxetine Mii [periplasm]

527. Paroxetine Mi Glucuronide diffusion extracellular to periplasm (PRX_MI_GLCtex)
   Paroxetine Mi Glucuronide [extracellular space] ⇌ Paroxetine Mi Glucuronide [periplasm]

528. Paroxetine Mi diffusion extracellular to periplasm (PRX_MItex)
   Paroxetine Mi [extracellular space] ⇌ Paroxetine Mi [periplasm]

529. D-Psicose diffusion extracellular to periplasm (PSICS_Dtex)
   D-Psicose [extracellular space] ⇌ D-Psicose [periplasm]

530. D-Psicose transport via ABC system, periplasmatic (PSICSabcpp)
   ATP [cytosol] + H2O [cytosol] + D-Psicose [periplasm] → ADP [cytosol] + H+ [cytosol] + phosphate [cytosol] + D-Psicose [cytosol]

531. Putrescine diffusion extracellular to periplasm (PTRCtex)
   Putrescine [extracellular space] ⇌ Putrescine [periplasm]

532. Putrescine-ABC transport, periplasmatic (PTRCabcpp), EC 3.6.3.31
   ATP [cytosol] + H2O [cytosol] + Putrescine [periplasm] → ADP [cytosol] + H+ [cytosol] + phosphate [cytosol] + Putrescine [cytosol]

533. pitavastatin-glucuronide diffusion extracellular to periplasm (PTVSTGLUCtex)
   pitavastatin-glucuronide [extracellular space] ⇌ pitavastatin-glucuronide [periplasm]

534. pitavastatin diffusion extracellular to periplasm (PTVSTtex)
   pitavastatin [extracellular space] ⇌ pitavastatin [periplasm]

535. pullulan (n=1200 repeat units, alpha-1,4 and alph-1,6 bounds) diffusion extracellular to periplasm (PULLULAN1200tex)
   pullulan (n=1200 repeat units, alpha-1,4 and alph-1,6 bounds) [extracellular space] ⇌ pullulan (n=1200 repeat units, alpha-1,4 and alph-1,6 bounds) [periplasm]

536. pravastatin glucuronide diffusion extracellular to periplasm (PVSGLUCtex)
   pravastatin glucuronide [extracellular space] ⇌ pravastatin glucuronide [periplasm]

537. pravastatin diffusion extracellular to periplasm (PVStex)
   pravastatin [extracellular space] ⇌ pravastatin [periplasm]

538. Pyridoxamine diffusion extracellular to periplasm (PYDAMtex)
   Pyridoxamine [extracellular space] ⇌ Pyridoxamine [periplasm]

539. Transport of Pyridoxamine via Diffusion, periplasmatic (PYDAMtrpp)
   Pyridoxamine [periplasm] ⇌ Pyridoxamine [cytosol]

540. Pyridoxine diffusion extracellular to periplasm (PYDXNtex)
   Pyridoxine [extracellular space] ⇌ Pyridoxine [periplasm]

541. Transport of Pyridoxine via Diffusion, periplasmatic (PYDXNtrpp)
   Pyridoxine [periplasm] ⇌ Pyridoxine [cytosol]

542. Pyridoxal diffusion extracellular to periplasm (PYDXtex)
   Pyridoxal [extracellular space] ⇌ Pyridoxal [periplasm]

543. Transport of Pyridoxal , periplasmatic (PYDXtrpp)
   Pyridoxal [periplasm] ⇌ Pyridoxal [cytosol]

544. Ubiquinone-8 diffusion extracellular to periplasm (Q8tex)
   Ubiquinone-8 [extracellular space] ⇌ Ubiquinone-8 [periplasm]

545. Lactam N-Glucuronide Of R406 diffusion extracellular to periplasm (R406_GLCtex)
   Lactam N-Glucuronide Of R406 [extracellular space] ⇌ Lactam N-Glucuronide Of R406 [periplasm]

546. R406 diffusion extracellular to periplasm (R406tex)
   R406 [extracellular space] ⇌ R406 [periplasm]

547. Glucuronide R529 diffusion extracellular to periplasm (R529_GLCtex)
   Glucuronide R529 [extracellular space] ⇌ Glucuronide R529 [periplasm]

548. R529 diffusion extracellular to periplasm (R529tex)
   R529 [extracellular space] ⇌ R529 [periplasm]

549. R788 (Fostamatinib) diffusion extracellular to periplasm (R788tex)
   R788 (Fostamatinib) [extracellular space] ⇌ R788 (Fostamatinib) [periplasm]

550. Raffinose diffusion extracellular to periplasm (RAFFINtex)
   Raffinose [extracellular space] ⇌ Raffinose [periplasm]

551. raffinose transport via ABC system (import), periplasmatic (RAFFabcpp)
   ATP [cytosol] + H2O [cytosol] + Raffinose [periplasm] → ADP [cytosol] + H+ [cytosol] + phosphate [cytosol] + Raffinose [cytosol]

552. regorafenib-N-?î?Ö-glucuronide diffusion extracellular to periplasm (REGFNB_GLCtex)
   regorafenib-N-ß-glucuronide [extracellular space] ⇌ regorafenib-N-ß-glucuronide [periplasm]

553. Regorafenib diffusion extracellular to periplasm (REGFNBtex)
   Regorafenib [extracellular space] ⇌ Regorafenib [periplasm]

554. Repaglinide Acyl-Beta-D-Glucuronide diffusion extracellular to periplasm (REP_GLCtex)
   Repaglinide Acyl-Beta-D-Glucuronide [extracellular space] ⇌ Repaglinide Acyl-Beta-D-Glucuronide [periplasm]

555. Repaglinide diffusion extracellular to periplasm (REPtex)
   Repaglinide [extracellular space] ⇌ Repaglinide [periplasm]

556. Wine rhamnogalacturonan II transport extracellular to periplasmatic (RHAMNOGALURIItex)
   Wine rhamnogalacturonan II, MW ~ 5-10 kDa, 37% galur, 16% rmn, 3% fuc-L, 11% arab-L, 6% gal, 5% glcur, 4% 2omfuc, 3% 2omxyl, 6% ... <Preview truncated at 128 characters> [extracellular space] ⇌ Wine rhamnogalacturonan II, MW ~ 5-10 kDa, 37% galur, 16% rmn, 3% fuc-L, 11% arab-L, 6% gal, 5% glcur, 4% 2omfuc, 3% 2omxyl, 6% ... <Preview truncated at 128 characters> [periplasm]

557. Potato rhamnogalacturonan I transport extracellular to periplasmatic (RHAMNOGALURItex)
   Potato rhamnogalacturonan I, MW assumed ~200000, 62 galur, 20 rmn, 12 gal, 3 arab-L, 1 xyl-D (www.megazyme.com, PMID: 16661590) [extracellular space] ⇌ Potato rhamnogalacturonan I, MW assumed ~200000, 62 galur, 20 rmn, 12 gal, 3 arab-L, 1 xyl-D (www.megazyme.com, PMID: 16661590) [periplasm]

558. D-ribose diffusion extracellular to periplasm (RIB_Dtex)
   D-ribose [extracellular space] ⇌ D-ribose [periplasm]

559. D-ribose transport via ABC system, periplasmatic (RIBabcpp), EC 3.6.3.17
   ATP [cytosol] + H2O [cytosol] + D-ribose [periplasm] → ADP [cytosol] + H+ [cytosol] + phosphate [cytosol] + D-ribose [cytosol]

560. L-Rhamnose diffusion extracellular to periplasm (RMNtex)
   L-Rhamnose [extracellular space] ⇌ L-Rhamnose [periplasm]

561. L-rhamnose transport via proton symport, periplasmatic (RMNt2pp)
   H+ [periplasm] + L-Rhamnose [periplasm] ⇌ H+ [cytosol] + L-Rhamnose [cytosol]

562. SKF 104557 Carbamyl Glucuronide diffusion extracellular to periplasm (RPN_104557_CB_GLCtex)
   SKF 104557 Carbamyl Glucuronide [extracellular space] ⇌ SKF 104557 Carbamyl Glucuronide [periplasm]

563. SKF 104557  (N-Despropyl Ropinirole) diffusion extracellular to periplasm (RPN_104557tex)
   SKF 104557 (N-Despropyl Ropinirole) [extracellular space] ⇌ SKF 104557 (N-Despropyl Ropinirole) [periplasm]

564. SKF 96990 Glucuronide diffusion extracellular to periplasm (RPN_96990_GLCtex)
   SKF 96990 Glucuronide [extracellular space] ⇌ SKF 96990 Glucuronide [periplasm]

565. SKF 96990 diffusion extracellular to periplasm (RPN_96990tex)
   SKF 96990 [extracellular space] ⇌ SKF 96990 [periplasm]

566. SKF 89124 Glucuronide diffusion extracellular to periplasm (RPN_OH_GLCtex)
   SKF 89124 Glucuronide [extracellular space] ⇌ SKF 89124 Glucuronide [periplasm]

567. Hydroxy Ropinirole diffusion extracellular to periplasm (RPN_OHtex)
   Hydroxy Ropinirole [extracellular space] ⇌ Hydroxy Ropinirole [periplasm]

568. rosuvastatin-glucuronide diffusion extracellular to periplasm (RSVGLUCtex)
   rosuvastatin-glucuronide [extracellular space] ⇌ rosuvastatin-glucuronide [periplasm]

569. rosuvastatin diffusion extracellular to periplasm (RSVtex)
   rosuvastatin [extracellular space] ⇌ rosuvastatin [periplasm]

570. R-6-Hydroxywarfarin Glucuronate diffusion extracellular to periplasm (R_6OH_WARF_GLCtex)
   R-6-Hydroxywarfarin Glucuronate [extracellular space] ⇌ R-6-Hydroxywarfarin Glucuronate [periplasm]

571. R-6-Hydroxywarfarin diffusion extracellular to periplasm (R_6OH_WARFtex)
   R-6-Hydroxywarfarin [extracellular space] ⇌ R-6-Hydroxywarfarin [periplasm]

572. R-7-Hydroxy Warfarin Glucuronate diffusion extracellular to periplasm (R_7OH_WARF_GLCtex)
   R-7-Hydroxy Warfarin Glucuronate [extracellular space] ⇌ R-7-Hydroxy Warfarin Glucuronate [periplasm]

573. R-7-Hydroxywarfarin diffusion extracellular to periplasm (R_7OH_WARFtex)
   R-7-Hydroxywarfarin [extracellular space] ⇌ R-7-Hydroxywarfarin [periplasm]

574. R-8-Hydroxywarfarin Glucuronate diffusion extracellular to periplasm (R_8OH_WARF_GLCtex)
   R-8-Hydroxywarfarin Glucuronate [extracellular space] ⇌ R-8-Hydroxywarfarin Glucuronate [periplasm]

575. R-8-Hydroxywarfarin diffusion extracellular to periplasm (R_8OH_WARFtex)
   R-8-Hydroxywarfarin [extracellular space] ⇌ R-8-Hydroxywarfarin [periplasm]

576. Sb-611855 (Intermediate Of M3) diffusion extracellular to periplasm (SB_611855tex)
   Sb-611855 (Intermediate Of M3) [extracellular space] ⇌ Sb-611855 (Intermediate Of M3) [periplasm]

577. Sb_Y (Intermediate Of M4) diffusion extracellular to periplasm (SB_Ytex)
   Sb_Y (Intermediate Of M4) [extracellular space] ⇌ Sb_Y (Intermediate Of M4) [periplasm]

578. SCH 488128 diffusion extracellular to periplasm (SCH_488128tex)
   SCH 488128 [extracellular space] ⇌ SCH 488128 [periplasm]

579. SCH 57871 Glucuronide diffusion extracellular to periplasm (SCH_57871_GLCtex)
   SCH 57871 Glucuronide [extracellular space] ⇌ SCH 57871 Glucuronide [periplasm]

580. SCH 57871 diffusion extracellular to periplasm (SCH_57871tex)
   SCH 57871 [extracellular space] ⇌ SCH 57871 [periplasm]

581. protein-linked serine or threonine residue (O-glycosylation site) diffusion extracellular to periplasm (SER_THRtex)
   protein-linked serine or threonine residue (O-glycosylation site) [extracellular space] ⇌ protein-linked serine or threonine residue (O-glycosylation site) [periplasm]

582. Nw 1689 Acyl Glucuronide diffusion extracellular to periplasm (SFND_1689_GLCtex)
   Nw 1689 Acyl Glucuronide [extracellular space] ⇌ Nw 1689 Acyl Glucuronide [periplasm]

583. Nw 1689 (N-Dealkylated Safinamide) diffusion extracellular to periplasm (SFND_1689tex)
   Nw 1689 (N-Dealkylated Safinamide) [extracellular space] ⇌ Nw 1689 (N-Dealkylated Safinamide) [periplasm]

584. Sulfathiazole Glucuronide diffusion extracellular to periplasm (SFTZ_GLCtex)
   Sulfathiazole Glucuronide [extracellular space] ⇌ Sulfathiazole Glucuronide [periplasm]

585. Sulfathiazole diffusion extracellular to periplasm (SFTZtex)
   Sulfathiazole [extracellular space] ⇌ Sulfathiazole [periplasm]

586. Siroheme diffusion extracellular to periplasm (SHEMEtex)
   Siroheme [extracellular space] ⇌ Siroheme [periplasm]

587. simvastatin-acyl-glucuronide diffusion extracellular to periplasm (SIMVGLUCtex)
   simvastatin-acyl-glucuronide [extracellular space] ⇌ simvastatin-acyl-glucuronide [periplasm]

588. 2-Sulfamoylacetylphenol Glucuronide diffusion extracellular to periplasm (SMAP_GLCtex)
   2-Sulfamoylacetylphenol Glucuronide [extracellular space] ⇌ 2-Sulfamoylacetylphenol Glucuronide [periplasm]

589. 2-Sulfamoylacetylphenol diffusion extracellular to periplasm (SMAPtex)
   2-Sulfamoylacetylphenol [extracellular space] ⇌ 2-Sulfamoylacetylphenol [periplasm]

590. simvastatin dihydroxy acid form diffusion extracellular to periplasm (SMVACIDtex)
   simvastatin dihydroxy acid form [extracellular space] ⇌ simvastatin dihydroxy acid form [periplasm]

591. SN38 glucuronide diffusion extracellular to periplasm (SN38Gtex)
   SN38 glucuronide [extracellular space] ⇌ SN38 glucuronide [periplasm]

592. SN-38 diffusion extracellular to periplasm (SN38tex)
   SN-38 [extracellular space] ⇌ SN-38 [periplasm]

593. sulfate diffusion extracellular to periplasm (SO4tex)
   sulfate [extracellular space] ⇌ sulfate [periplasm]

594. sulfate transport in via proton symport, periplasmatic (SO4t2pp)
   H+ [periplasm] + sulfate [periplasm] ⇌ H+ [cytosol] + sulfate [cytosol]

595. Spermidine diffusion extracellular to periplasm (SPMDtex)
   Spermidine [extracellular space] ⇌ Spermidine [periplasm]

596. spermidine transport via ABC system, periplasmatic (SPMDabcpp), EC 3.6.3.31
   ATP [cytosol] + H2O [cytosol] + Spermidine [periplasm] → ADP [cytosol] + H+ [cytosol] + phosphate [cytosol] + Spermidine [cytosol]

597. Sulfinpyrazone Glucuronide diffusion extracellular to periplasm (SPZ_GLCtex)
   Sulfinpyrazone Glucuronide [extracellular space] ⇌ Sulfinpyrazone Glucuronide [periplasm]

598. Sulfinpyrazone Sulfone Glucuronide diffusion extracellular to periplasm (SPZ_SFN_GLCtex)
   Sulfinpyrazone Sulfone Glucuronide [extracellular space] ⇌ Sulfinpyrazone Sulfone Glucuronide [periplasm]

599. Sulfinpyrazone Sulfone diffusion extracellular to periplasm (SPZ_SFNtex)
   Sulfinpyrazone Sulfone [extracellular space] ⇌ Sulfinpyrazone Sulfone [periplasm]

600. Sulfinpyrazone diffusion extracellular to periplasm (SPZtex)
   Sulfinpyrazone [extracellular space] ⇌ Sulfinpyrazone [periplasm]

601. Sorivudine diffusion extracellular to periplasm (SRVtex)
   Sorivudine [extracellular space] ⇌ Sorivudine [periplasm]

602. Sorivudine transport in via proton symport, periplasmatic (SRVt2pp)
   H+ [periplasm] + Sorivudine [periplasm] → H+ [cytosol] + Sorivudine [cytosol]

603. Sitagliptin M3 (Ether Glucuronide Conjugate Of A Hydroxylated Derivative) diffusion extracellular to periplasm (STG_M3tex)
   Sitagliptin M3 (Ether Glucuronide Conjugate Of A Hydroxylated Derivative) [extracellular space] ⇌ Sitagliptin M3 (Ether Glucuronide Conjugate Of A Hydroxylated Derivative) [periplasm]

604. Sitagliptin M4 (N-Carbomyl Glucuronide Conjugate) diffusion extracellular to periplasm (STG_M4tex)
   Sitagliptin M4 (N-Carbomyl Glucuronide Conjugate) [extracellular space] ⇌ Sitagliptin M4 (N-Carbomyl Glucuronide Conjugate) [periplasm]

605. Sitagliptin diffusion extracellular to periplasm (STGtex)
   Sitagliptin [extracellular space] ⇌ Sitagliptin [periplasm]

606. sialyl-Tn antigen diffusion extracellular to periplasm (STN_ANTIGENtex)
   sialyl-Tn antigen [extracellular space] ⇌ sialyl-Tn antigen [periplasm]

607. starch, structure 1 (1,6-{7[1,4-Glc], 4[1,4-Glc]}) diffusion extracellular to periplasm (STRCH1tex)
   starch, structure 1 (1,6-{7[1,4-Glc], 4[1,4-Glc]}) [extracellular space] ⇌ starch, structure 1 (1,6-{7[1,4-Glc], 4[1,4-Glc]}) [periplasm]

608. starch, structure 2 (1,6-{2[1,4-Glc], [1,4-Glc]}) diffusion extracellular to periplasm (STRCH2tex)
   starch, structure 2 (1,6-{2[1,4-Glc], [1,4-Glc]}) [extracellular space] ⇌ starch, structure 2 (1,6-{2[1,4-Glc], [1,4-Glc]}) [periplasm]

609. Stachyose diffusion extracellular to periplasm (STYStex)
   Stachyose [extracellular space] ⇌ Stachyose [periplasm]

610. stachyose transport via ABC system (import), periplasmatic (STYSabcpp)
   ATP [cytosol] + H2O [cytosol] + Stachyose [periplasm] → ADP [cytosol] + H+ [cytosol] + phosphate [cytosol] + Stachyose [cytosol]

611. sialyl-T antigen diffusion extracellular to periplasm (ST_ANTIGENtex)
   sialyl-T antigen [extracellular space] ⇌ sialyl-T antigen [periplasm]

612. Succinate diffusion extracellular to periplasm (SUCCtex)
   Succinate [extracellular space] ⇌ Succinate [periplasm]

613. succinate transport via proton symport, periplasmatic (SUCCt2rpp)
   H+ [periplasm] + Succinate [periplasm] ⇌ H+ [cytosol] + Succinate [cytosol]

614. Sucrose diffusion extracellular to periplasm (SUCRtex)
   Sucrose [extracellular space] ⇌ Sucrose [periplasm]

615. sucrose transport in via proton symport, periplasmatic (SUCRt2pp)
   H+ [periplasm] + Sucrose [periplasm] → H+ [cytosol] + Sucrose [cytosol]

616. S-4-Hydroxywarfarin Glucuronate diffusion extracellular to periplasm (S_4OH_WARF_GLCtex)
   S-4-Hydroxywarfarin Glucuronate [extracellular space] ⇌ S-4-Hydroxywarfarin Glucuronate [periplasm]

617. S-4-Hydroxywarfarin diffusion extracellular to periplasm (S_4OH_WARFtex)
   S-4-Hydroxywarfarin [extracellular space] ⇌ S-4-Hydroxywarfarin [periplasm]

618. S-6-Hydroxywarfarin Glucuronate diffusion extracellular to periplasm (S_6OH_WARF_GLCtex)
   S-6-Hydroxywarfarin Glucuronate [extracellular space] ⇌ S-6-Hydroxywarfarin Glucuronate [periplasm]

619. S-6-Hydroxywarfarin diffusion extracellular to periplasm (S_6OH_WARFtex)
   S-6-Hydroxywarfarin [extracellular space] ⇌ S-6-Hydroxywarfarin [periplasm]

620. N-(2-Methyl-3-Chlorophenyl)-Anthranilic Acid diffusion extracellular to periplasm (TATtex)
   N-(2-Methyl-3-Chlorophenyl)-Anthranilic Acid [extracellular space] ⇌ N-(2-Methyl-3-Chlorophenyl)-Anthranilic Acid [periplasm]

621. Taurine diffusion extracellular to periplasm (TAURtex)
   Taurine [extracellular space] ⇌ Taurine [periplasm]

622. Taurocholate diffusion extracellular to periplasm (TCHOLAtex)
   taurocholate [extracellular space] ⇌ taurocholate [periplasm]

623. taurochenodeoxycholate diffusion extracellular to periplasm (TDCHOLAtex)
   taurochenodeoxycholate [extracellular space] ⇌ taurochenodeoxycholate [periplasm]

624. Troglitazone Glucuronide diffusion extracellular to periplasm (TGZ_GLCtex)
   Troglitazone Glucuronide [extracellular space] ⇌ Troglitazone Glucuronide [periplasm]

625. Troglitazone diffusion extracellular to periplasm (TGZtex)
   Troglitazone [extracellular space] ⇌ Troglitazone [periplasm]

626. thiomethyl-sulphoxide-conjugate-acetaminophen diffusion extracellular to periplasm (THSACMPtex)
   thiomethyl-sulphoxide-conjugate-acetaminophen [extracellular space] ⇌ thiomethyl-sulphoxide-conjugate-acetaminophen [periplasm]

627. Thymidine diffusion extracellular to periplasm (THYMDtex)
   Thymidine [extracellular space] ⇌ Thymidine [periplasm]

628. Thymidine Transport in via Proton Symport Reversible, periplasmatic (THMDt2rpp)
   H+ [periplasm] + Thymidine [periplasm] ⇌ H+ [cytosol] + Thymidine [cytosol]

629. Tolfenamic Acid 1A diffusion extracellular to periplasm (TLF_A_1Atex)
   Tolfenamic Acid 1A [extracellular space] ⇌ Tolfenamic Acid 1A [periplasm]

630. Tolfenamic Acid 1B diffusion extracellular to periplasm (TLF_A_1Btex)
   Tolfenamic Acid 1B [extracellular space] ⇌ Tolfenamic Acid 1B [periplasm]

631. Tolfenamic Acid 1X diffusion extracellular to periplasm (TLF_A_1Xtex)
   Tolfenamic Acid 1X [extracellular space] ⇌ Tolfenamic Acid 1X [periplasm]

632. Tolfenamic Acid 2A diffusion extracellular to periplasm (TLF_A_2Atex)
   Tolfenamic Acid 2A [extracellular space] ⇌ Tolfenamic Acid 2A [periplasm]

633. Tolfenamic Acid 2 diffusion extracellular to periplasm (TLF_A_2tex)
   Tolfenamic Acid 2 [extracellular space] ⇌ Tolfenamic Acid 2 [periplasm]

634. Tolfenamic Acid 3 diffusion extracellular to periplasm (TLF_A_3tex)
   Tolfenamic Acid 3 [extracellular space] ⇌ Tolfenamic Acid 3 [periplasm]

635. Tolfenamic Acid 4 diffusion extracellular to periplasm (TLF_A_4tex)
   Tolfenamic Acid 4 [extracellular space] ⇌ Tolfenamic Acid 4 [periplasm]

636. N-(2-Hydroxymethyl-3-Chlorophenyl)-Anthranilic Acid  diffusion extracellular to periplasm (TLF_A_M1tex)
   N-(2-Hydroxymethyl-3-Chlorophenyl)-Anthranilic Acid [extracellular space] ⇌ N-(2-Hydroxymethyl-3-Chlorophenyl)-Anthranilic Acid [periplasm]

637. N-(2-Hydroxymethyl-3-Chloro-4-Hydroxyphenyl)-Anthranilic Acid  diffusion extracellular to periplasm (TLF_A_M2tex)
   N-(2-Hydroxymethyl-3-Chloro-4-Hydroxyphenyl)-Anthranilic Acid [extracellular space] ⇌ N-(2-Hydroxymethyl-3-Chloro-4-Hydroxyphenyl)-Anthranilic Acid [periplasm]

638. N-(2-Formyl-3-Chlorophenyl) Anthranilic Acid  diffusion extracellular to periplasm (TLF_A_M3tex)
   N-(2-Formyl-3-Chlorophenyl) Anthranilic Acid [extracellular space] ⇌ N-(2-Formyl-3-Chlorophenyl) Anthranilic Acid [periplasm]

639. Tolfenamic Acid M4A diffusion extracellular to periplasm (TLF_A_M4Atex)
   Tolfenamic Acid M4A [extracellular space] ⇌ Tolfenamic Acid M4A [periplasm]

640. N-(2-Methyl-3- Chloro-4-Hydroxyphenyl)-Anthranilic Acid  diffusion extracellular to periplasm (TLF_A_M4tex)
   N-(2-Methyl-3- Chloro-4-Hydroxyphenyl)-Anthranilic Acid [extracellular space] ⇌ N-(2-Methyl-3- Chloro-4-Hydroxyphenyl)-Anthranilic Acid [periplasm]

641. Tolfenamic Acid M5A diffusion extracellular to periplasm (TLF_A_M5Atex)
   Tolfenamic Acid M5A [extracellular space] ⇌ Tolfenamic Acid M5A [periplasm]

642. Tolfenamic Acid M5B diffusion extracellular to periplasm (TLF_A_M5Btex)
   Tolfenamic Acid M5B [extracellular space] ⇌ Tolfenamic Acid M5B [periplasm]

643. N-(2-Methyl-3-Chloro-5-Hydroxyphenyl)-Anthranilic Acid  diffusion extracellular to periplasm (TLF_A_M5tex)
   N-(2-Methyl-3-Chloro-5-Hydroxyphenyl)-Anthranilic Acid [extracellular space] ⇌ N-(2-Methyl-3-Chloro-5-Hydroxyphenyl)-Anthranilic Acid [periplasm]

644. N-(2-Carboxy-3-Chlorophenyl)-Anthranilic Acid  diffusion extracellular to periplasm (TLF_A_M6tex)
   N-(2-Carboxy-3-Chlorophenyl)-Anthranilic Acid [extracellular space] ⇌ N-(2-Carboxy-3-Chlorophenyl)-Anthranilic Acid [periplasm]

645. N-(2-Methyl-3-Chloro-4-Metoxyphenyl)-Anthranilic Acid  diffusion extracellular to periplasm (TLF_A_M9tex)
   N-(2-Methyl-3-Chloro-4-Metoxyphenyl)-Anthranilic Acid [extracellular space] ⇌ N-(2-Methyl-3-Chloro-4-Metoxyphenyl)-Anthranilic Acid [periplasm]

646. Tolfenamic Acid diffusion extracellular to periplasm (TLF_Atex)
   Tolfenamic Acid [extracellular space] ⇌ Tolfenamic Acid [periplasm]

647. Telmisartan Glucuronide diffusion extracellular to periplasm (TLMS_GLCtex)
   Telmisartan Glucuronide [extracellular space] ⇌ Telmisartan Glucuronide [periplasm]

648. Telmisartan diffusion extracellular to periplasm (TLMStex)
   Telmisartan [extracellular space] ⇌ Telmisartan [periplasm]

649. thiomethyl-conjugate-acetaminophen diffusion extracellular to periplasm (TMACMPtex)
   thiomethyl-conjugate-acetaminophen [extracellular space] ⇌ thiomethyl-conjugate-acetaminophen [periplasm]

650. Tn antigen diffusion extracellular to periplasm (TN_ANTIGENtex)
   Tn antigen [extracellular space] ⇌ Tn antigen [periplasm]

651. Tolcapone N-Acetyl Amino Glucuronide diffusion extracellular to periplasm (TOLCP_AC_GLCtex)
   Tolcapone N-Acetyl Amino Glucuronide [extracellular space] ⇌ Tolcapone N-Acetyl Amino Glucuronide [periplasm]

652. Tolcapone N-Acetyl Amino Metabolite diffusion extracellular to periplasm (TOLCP_ACtex)
   Tolcapone N-Acetyl Amino Metabolite [extracellular space] ⇌ Tolcapone N-Acetyl Amino Metabolite [periplasm]

653. Tolcapone Amine Glucuronide diffusion extracellular to periplasm (TOLCP_AM_GLCtex)
   Tolcapone Amine Glucuronide [extracellular space] ⇌ Tolcapone Amine Glucuronide [periplasm]

654. Tolcapone Amine Derivative diffusion extracellular to periplasm (TOLCP_AMtex)
   Tolcapone Amine Derivative [extracellular space] ⇌ Tolcapone Amine Derivative [periplasm]

655. Tolcapone 3-Beta-D-Glucuronide diffusion extracellular to periplasm (TOLCP_GLCtex)
   Tolcapone 3-Beta-D-Glucuronide [extracellular space] ⇌ Tolcapone 3-Beta-D-Glucuronide [periplasm]

656. Tolcapone?Ñ?è diffusion extracellular to periplasm (TOLCPtex)
   Tolcapone [extracellular space] ⇌ Tolcapone [periplasm]

657. Tempol Hydroxylamine diffusion extracellular to periplasm (TPNOHtex)
   Tempol Hydroxylamine [extracellular space] ⇌ Tempol Hydroxylamine [periplasm]

658. Tempol 1-O-Glucuronide And 4-O-Glucoside diffusion extracellular to periplasm (TPNO_1GLC_4Gtex)
   Tempol 1-O-Glucuronide And 4-O-Glucoside [extracellular space] ⇌ Tempol 1-O-Glucuronide And 4-O-Glucoside [periplasm]

659. Tempol 4-O-Glucuronide diffusion extracellular to periplasm (TPNO_4GLCtex)
   Tempol 4-O-Glucuronide [extracellular space] ⇌ Tempol 4-O-Glucuronide [periplasm]

660. Tempol 4-O-Glucoside diffusion extracellular to periplasm (TPNO_4Gtex)
   Tempol 4-O-Glucoside [extracellular space] ⇌ Tempol 4-O-Glucoside [periplasm]

661. Trehalose diffusion extracellular to periplasm (TREtex)
   Trehalose [extracellular space] ⇌ Trehalose [periplasm]

662. trehalose  transport via ABC system, periplasmatic (TREabcpp)
   ATP [cytosol] + H2O [cytosol] + Trehalose [periplasm] → ADP [cytosol] + H+ [cytosol] + phosphate [cytosol] + Trehalose [cytosol]

663. L-tryptophan diffusion extracellular to periplasm (TRP_Ltex)
   L-tryptophan [extracellular space] ⇌ L-tryptophan [periplasm]

664. L-tryptophan reversible transport via proton symport, periplasmatic (TRPt2rpp)
   H+ [periplasm] + L-tryptophan [periplasm] ⇌ H+ [cytosol] + L-tryptophan [cytosol]

665. thiomethyl-sulphoxide-acetaminophen-glucuronide diffusion extracellular to periplasm (TSACMGLUCtex)
   thiomethyl-sulphoxide-acetaminophen-glucuronide [extracellular space] ⇌ thiomethyl-sulphoxide-acetaminophen-glucuronide [periplasm]

666. Tyr-194 of apo-glycogenin protein (primer for glycogen synthesis) diffusion extracellular to periplasm (TYR_GGNtex)
   Tyr-194 of apo-glycogenin protein (primer for glycogen synthesis) [extracellular space] ⇌ Tyr-194 of apo-glycogenin protein (primer for glycogen synthesis) [periplasm]

667. L-tyrosine diffusion extracellular to periplasm (TYR_Ltex)
   L-tyrosine [extracellular space] ⇌ L-tyrosine [periplasm]

668. T antigen (core 1) diffusion extracellular to periplasm (T_ANTIGENtex)
   T antigen (core 1) [extracellular space] ⇌ T antigen (core 1) [periplasm]

669. uracil diffusion extracellular to periplasm (URAtex)
   uracil [extracellular space] ⇌ uracil [periplasm]

670. uracil transport in via proton symport, periplasmatic (URAt2pp)
   H+ [periplasm] + uracil [periplasm] → H+ [cytosol] + uracil [cytosol]

671. Urea diffusion extracellular to periplasm (UREAtex)
   Urea [extracellular space] ⇌ Urea [periplasm]

672. Uridine diffusion extracellular to periplasm (URItex)
   Uridine [extracellular space] ⇌ Uridine [periplasm]

673. Uridine Transport in via Proton Symport Reversible, periplasmatic (URIt2rpp)
   H+ [periplasm] + Uridine [periplasm] ⇌ H+ [cytosol] + Uridine [cytosol]

674. L-valine diffusion extracellular to periplasm (VAL_Ltex)
   L-valine [extracellular space] ⇌ L-valine [periplasm]

675. L-valine reversible transport via proton symport, periplasmatic (VALt2rpp)
   H+ [periplasm] + L-valine [periplasm] ⇌ H+ [cytosol] + L-valine [cytosol]

676. Xanthine diffusion extracellular to periplasm (XANtex)
   Xanthine [extracellular space] ⇌ Xanthine [periplasm]

677. xanthine transport in via proton symport, periplasmatic (XANt2pp)
   H+ [periplasm] + Xanthine [periplasm] → H+ [cytosol] + Xanthine [cytosol]

678. Xylooligosaccharide, xylotetraose diffusion extracellular to periplasm (XYLOTTRtex)
   Xylooligosaccharide, xylotetraose [extracellular space] ⇌ Xylooligosaccharide, xylotetraose [periplasm]

679. Xylotetraose transport via ABC system, periplasmatic (XYLOTTRabcpp)
   ATP [cytosol] + H2O [cytosol] + Xylooligosaccharide, xylotetraose [periplasm] → ADP [cytosol] + H+ [cytosol] + phosphate [cytosol] + Xylooligosaccharide, xylotetraose [cytosol]

680. aldehydo-D-xylose diffusion extracellular to periplasm (XYL_Dtex)
   aldehydo-D-xylose [extracellular space] ⇌ aldehydo-D-xylose [periplasm]

681. D-xylose transport via ABC system, periplasmatic (XYLabcpp)
   ATP [cytosol] + H2O [cytosol] + aldehydo-D-xylose [periplasm] → ADP [cytosol] + H+ [cytosol] + phosphate [cytosol] + aldehydo-D-xylose [cytosol]

682. D-Xylose Reversible Transport, periplasmatic (XYLtpp)
   aldehydo-D-xylose [periplasm] ⇌ aldehydo-D-xylose [cytosol]